# Selenocompound metabolism - Klebsiella ornithinolytica S12
KEGG pathway ron00450
Organism: Klebsiella ornithinolytica S12 (Prokaryotes > Bacteria > Enterobacteria > Klebsiella)
Projected from a reference pathway through KEGG orthologs, so not all of it need apply to this organism.
Class: Metabolism > Metabolism of other amino acids

Reactions
- L-Selenocysteine => L-Alanine + Hydrogen selenide. L-Selenocysteine + Reduced acceptor <=> Hydrogen selenide + L-Alanine + Acceptor (R03599, EC 4.4.1.16). Catalysed by cysteine desulfurase / selenocysteine lyase: TE10_17225, TE10_18715.
- Hydrogen selenide => Selenophosphoric acid. ATP + Hydrogen selenide + H2O <=> AMP + Selenophosphoric acid + Orthophosphate (R03595, EC 2.7.9.3). Catalysed by selenide, water dikinase: TE10_12165.
- L-Seryl-tRNA(Sec) + Selenophosphoric acid => L-Selenocysteinyl-tRNA(Sec). L-Seryl-tRNA(Sec) + Selenophosphoric acid <=> L-Selenocysteinyl-tRNA(Sec) + Orthophosphate (R08219, EC 2.9.1.1). Catalysed by L-seryl-tRNA(Ser) seleniumtransferase: TE10_01390, TE10_04660.
- Selenate => Adenylyl selenate. ATP + Selenate <=> Diphosphate + Adenylyl selenate (R04929, EC 2.7.7.4). Catalysed by sulfate adenylyltransferase subunit 1: cysN (TE10_22430); sulfate adenylyltransferase subunit 2: TE10_22435.
- Se-Methyl-L-selenocysteine => Methaneselenol. Se-Methyl-L-selenocysteine + H2O <=> Pyruvate + Ammonia + Methaneselenol (R09366, EC 4.4.1.1). Catalysed by cystathionine gamma-lyase: TE10_24015.
- L-Selenocysteine => L-Selenocystathionine. O-Phosphorylhomoserine + L-Selenocysteine <=> L-Selenocystathionine + Orthophosphate (R04944, EC 2.5.1.48). Catalysed by cystathionine gamma-synthase: TE10_02810.
- L-Selenocystathionine => Selenohomocysteine. L-Selenocystathionine + H2O <=> Selenohomocysteine + Ammonia + Pyruvate (R04941, EC 4.4.1.13). Catalysed by cysteine-S-conjugate beta-lyase: TE10_24145; cysteine-S-conjugate beta-lyase: TE10_16015.
- Selenohomocysteine => L-Selenomethionine. Selenohomocysteine + 5-Methyltetrahydropteroyltri-L-glutamate <=> L-Selenomethionine + Tetrahydropteroyltri-L-glutamate (R09365, EC 2.1.1.13, 2.1.1.14). Catalysed by 5-methyltetrahydrofolate--homocysteine methyltransferase: metH (TE10_03605); 5-methyltetrahydropteroyltriglutamate--homocysteine methyltransferase: TE10_03225, TE10_11670.
- L-Selenomethionine => Methaneselenol. L-Selenomethionine + H2O <=> Methaneselenol + Ammonia + 2-Oxobutanoate (R04770, EC 4.4.1.1). Catalysed by cystathionine gamma-lyase: TE10_24015.
- L-Selenomethionine => Selenomethionyl-tRNA(Met). ATP + L-Selenomethionine + tRNA(Met) <=> AMP + Diphosphate + Selenomethionyl-tRNA(Met) (R04773, EC 6.1.1.10). Catalysed by methionyl-tRNA synthetase: metG (TE10_19605).
- L-Selenocysteine => L-Selenocystathionine. O-Succinyl-L-homoserine + L-Selenocysteine <=> L-Selenocystathionine + Succinate (R04946, EC 2.5.1.48). Catalysed by cystathionine gamma-synthase: TE10_02810.
- Selenate => Selenite. Selenite + H2O + Ferricytochrome c <=> Selenate + Ferrocytochrome c (R07229, EC 1.97.1.9). Catalysed by Tat-targeted selenate reductase subunit YnfE: TE10_15670; putative selenate reductase: TE10_16775.
- Selenite => Hydrogen selenide. Hydrogen selenide + 3 NADP+ + 3 H2O <=> Selenite + 3 NADPH + 5 H+ (R03596, EC 1.8.1.9). Catalysed by thioredoxin reductase (NADPH): TE10_10330.
- Methylselenic acid => Methaneselenol. 2 NADPH + 2 H+ + Methylselenic acid <=> 2 NADP+ + 2 H2O + Methaneselenol (R09372, EC 1.8.1.9). Catalysed by thioredoxin reductase (NADPH): TE10_10330.

Compounds on the reference map, across all species
Protein; L-Alanine; Hydrogen selenide; Dimethyl selenide; Selenophosphoric acid; L-Selenomethionine; Selenomethionyl-tRNA(Met); Selenite; Adenylyl selenate; L-Selenocysteine; Se-Methyl-L-selenocysteine; Se-Methylselenomethionine; gamma-Glutamyl-Se-methylselenocysteine; Selenate; Selenohomocysteine; L-Selenocystathionine; Methaneselenol; L-Seryl-tRNA(Sec); L-Selenocysteinyl-tRNA(Sec); O-Phosphoseryl-tRNA(Sec); Selenodiglutathione; Glutathioselenol; Trimethylselenonium; 1-Methylseleno-N-acetyl-D-galactosamine; Methylselenic acid; Methylselenopyruvate; Methylselenocysteine Se-oxide
